# Exopolysaccharide biosynthesis - Flagellimonas alginilytica
KEGG pathway faj00543
Organism: Flagellimonas alginilytica (Prokaryotes > Bacteria > Bacteroidota > Flagellimonas)
Derived from the reference map by orthology, which does not show that the pathway is active here.
Only part of this genome's gene assignments is listed here.
Class: Metabolism > Glycan biosynthesis and metabolism

Extracellular polysaccharides or exopolysaccharides (EPS) are diverse macromolecules synthesized by microorganisms and secreted into the surrounding environment. Major parts of biofilms for bacterial communities are formed by exopolysaccharides, such as colonic acid, alginate, Psl polysaccharide, poly-N-acetyl-glucosamine and vibrio polysaccharide. Other examples of EPSs include amylovoran and stewartan in plant-pathogenic bacteria, as well as industrially used xanthan.

Genes:
* epsC (ABTP35_15550): serine O-acetyltransferase [K00640; EC 2.3.1.30]
* ABTP35_00350: MBOAT family protein [K19294]
